# Tyrosine metabolism - Acidithiobacillus sulfuriphilus
KEGG pathway asuu00350
Organism: Acidithiobacillus sulfuriphilus (Prokaryotes > Bacteria > other Pseudomonadota > Acidithiobacillus)
Projected from a reference pathway through KEGG orthologs, so not all of it need apply to this organism.
Only part of this genome's gene assignments is listed here.
Class: Metabolism > Amino acid metabolism

## Reactions
L-Tyrosine <=> 3-(4-Hydroxyphenyl)pyruvate. L-Tyrosine + 2-Oxoglutarate <=> 3-(4-Hydroxyphenyl)pyruvate + L-Glutamate (R00734, EC 2.6.1.9). Catalysed by histidinol-phosphate aminotransferase: hisC (EC580_001500), hisC (EC580_009505).
